L-phenylalanine biosynthesis in Brevibacterium casei

Class: Amino-acid biosynthesis. Proteins placed by automatic annotation (unreviewed entries).

Sub-pathway: phenylpyruvate from prephenate
Step 1 of 1: prephenate dehydratase (EC 4.2.1.51). Genes: pheA (I6H47_02245, A0A7T4DKJ1)
  prephenate + H(+) = 3-phenylpyruvate + CO2 + H2O [RHEA:21648]
